# Ribosome - Thermococcus eurythermalis
KEGG pathway teu03010
Organism: Thermococcus eurythermalis (Prokaryotes > Archaea > Methanobacteriota > Thermococcus)
The steps and any description are KEGG's general ones. This genome's genes are matched to them by orthology.
Class: Genetic Information Processing > Translation

Genes
  TEU_05315: 30S ribosomal protein S2 [K02967]
  TEU_05090: 30S ribosomal protein S3 [K02982]
  TEU_05260: 30S ribosomal protein S4 [K02986]
  TEU_05165: 30S ribosomal protein S5 [K02988]
  TEU_06595: 30S ribosomal protein S7 [K02992]
  TEU_05140: 30S ribosomal protein S8 [K02994]
  TEU_05290: 30S ribosomal protein S9 [K02996]
  rps10p (TEU_10450): 30S ribosomal protein S10 [K02946]
  TEU_05265: 30S ribosomal protein S11 [K02948]
  TEU_06590: 30S ribosomal protein S12 [K02950]
  TEU_05255: 30S ribosomal protein S13 [K02952]
  rps14P (TEU_05135): 30S ribosomal protein S14 [K02954]
  TEU_09625: 30S ribosomal protein S15 [K02956]
  TEU_05110: 30S ribosomal protein S17 [K02961]
  rps19p (TEU_05080): 30S ribosomal protein S19 [K02965]
  TEU_09640: hypothetical protein [K02984]
  TEU_05125: hypothetical protein [K02987]
  TEU_04300: 30S ribosomal protein S6 [K02991]
  TEU_07680: hypothetical protein [K02995]
  TEU_00245: hypothetical protein [K02962]
  TEU_10085: 30S ribosomal protein S19 [K02966]
  TEU_03980: 30S ribosomal protein S24 [K02974]
  rps27e (TEU_06490): 30S ribosomal protein S27 [K02978]
  TEU_03985: 30S ribosomal protein S27 [K02977]
  TEU_09070: 30S ribosomal protein S28 [K02979]
  TEU_05755: 50S ribosomal protein L1 [K02863]
  rpl2p (TEU_05075): 50S ribosomal protein L2 [K02886]
  TEU_05060: 50S ribosomal protein L3 [K02906]
  TEU_05130: 50S ribosomal protein L5 [K02931]
  TEU_05145: 50S ribosomal protein L6 [K02933]
  rplP0 (TEU_05760): acidic ribosomal protein P0 [K02864]
  TEU_05750: 50S ribosomal protein L11 [K02867]
  rpl12p (TEU_05765): 50S ribosomal protein L12 [K02869]
  TEU_05285: 50S ribosomal protein L13 [K02871]
  TEU_05115: 50S ribosomal protein L14 [K02874]
  TEU_05175: 50S ribosomal protein L15 [K02876]
  TEU_05160: 50S ribosomal protein L18 [K02881]
  TEU_05085: 50S ribosomal protein L22 [K02890]
  TEU_05070: 50S ribosomal protein L23 [K02892]
  rpl24p (TEU_05120): 50S ribosomal protein L24 [K02895]
  TEU_05095: 50S ribosomal protein L29 [K02904]
  rpl30p (TEU_05170): 50S ribosomal protein L30 [K02907]
  rpl4lp (TEU_05065): 50S ribosomal protein L4 [K02930]
  rpl7ae (TEU_09065): 50S ribosomal protein L7 [K02936]
  TEU_04595: 50S ribosomal protein L10e [K02866]
  TEU_05205: hypothetical protein [K02875]
  TEU_05535: hypothetical protein [K02877]
  TEU_05280: hypothetical protein [K02883]
  TEU_05155: 50S ribosomal protein L19 [K02885]
  TEU_07225: 50S ribosomal protein L21 [K02889]
  TEU_09075: 50S ribosomal protein L24 [K02896]
  TEU_06580: 50S ribosomal protein L30 [K02908]
  TEU_10060: 50S ribosomal protein L31 [K02910]
  rpl32e (TEU_05150): 50S ribosomal protein L32 [K02912]
  rpl34e (TEU_05195): 50S ribosomal protein L34 [K02915]
  TEU_07755: 50S ribosomal protein L35 [K02917]
  rpl37e (TEU_07785): 50S ribosomal protein L37 [K02922]
  rpl37ae (TEU_06870): 50S ribosomal protein L37 [K02921]
  rpl39e (TEU_10055): 50S ribosomal protein L39 [K02924]
  TEU_05325: 50S ribosomal protein L40 [K02927]
  TEU_06495: 50S ribosomal protein L44 [K02929]
  TEU_10070: 50S ribosomal protein LX [K02944]
  TEU_01000: 16S ribosomal RNA [K01977]
  TEU_00990: 23S ribosomal RNA [K01980]
  TEU_00035: 5S ribosomal RNA [K01985]
